# Circadian rhythm - fly - Scyliorhinus torazame (cloudy catshark)
KEGG pathway stoz04711
Organism: Scyliorhinus torazame (cloudy catshark) (Eukaryotes > Animals > other Vertebrates > Cartilaginous fishes)
Derived from the reference map by orthology, which does not show that the pathway is active here.
Only part of this genome's gene assignments is listed here.
Class: Organismal Systems > Environmental adaptation

Circadian rhythm is an internal biological clock, which enables to sustain an approximately 24-hour rhythm in the absence of environmental cues. In the fruit fly Drosophila melanogaster, seven genes that contribute to the central clock function are known: period (per), timeless (tim), Clock (Clk), cycle (cyc), vrille (vri), double-time (dbt), and shaggy (sgg). The core of the circadian clock consists of molecular feedback loops where per and tim gene products (PER and TIM proteins) eventually turn off their own transcription. The CLK/CYC heterodimer activates transcription of per and tim genes, while the PER and TIM repressor proteins accumulate in the cytoplasm. After nuclear entry of PER and TIM, transcription is inhibited by direct binding of the PER/TIM heterodimer to the CLK/CYC heterodimer. This shutoff lasts until the PER and TIM proteins are degraded allowing a new round of transcription to occur.

Genes
140384463: aryl hydrocarbon receptor nuclear translocator-like protein 1 [K02296]
gsk3ba (140427876): glycogen synthase kinase 3 beta [K03083; EC 2.7.11.26]
lsm12b (140398467): protein LSM12 [K23643]
